Organism: Glycine max
Source: MapMan bin assignment (PLAZA 5.0)

Genes assigned to this bin (2):
- LOC100775919 (magnesium-chelatase subunit ChlD, chloroplastic)
- LOC100816614 (magnesium-chelatase subunit ChlD, chloroplastic)

MapMan bin: Coenzyme metabolism > chlorophyll metabolism > chlorophyll biosynthesis > magnesium-chelatase complex > component CHLD
Identifier: 7.13.1.1.1
Parent bin: Coenzyme metabolism > chlorophyll metabolism > chlorophyll biosynthesis > magnesium-chelatase complex
